microRNA family: miR-511-5p/532-5p (seed AUGCCUU)
Species: Rattus norvegicus
Database: TargetScanHuman 8.0
Description: Members: rno-miR-511-5p CAUGCCUUUUGCUCUGCACUC; rno-miR-532-5p CAUGCCUUGAGUGUAGGACUGU
Method: default predictions from seed matches in 3' UTRs; a lower score predicts stronger repression; sites lie in this species' sequence aligned to the human 3' UTR, and genes are matched by the human symbol

Cumulative weighted context++ score -0.4 or lower (9):
Bicdl1 Csf1 Ndp Nudt5 Pak5 Rpe Tap1 Yipf6 Zfp667

Score from -0.4 to -0.2 (40):
Adam22, Bach1, C11orf87, Camk2g, Camk2n1, Chd9, Clint1, Clpx, Cpeb3, Cycs, Dhfr, Epha4, Fgf14, Frs2, Gprasp3, Hnrnpdl, Irf2bp2, Klf13, Lingo2, Lpgat1, Mctp1, Meis1, Nfib, Nkd1, Nsg2,
Pcgf3, Pdcd4, PP13439, Pten, Pura, Raver2, Rcor1, RP11-676J12.7, Sestd1, Slc39a8, Tab3, Tmub2, Vamp1, Xpo1, Zkscan1

Score weaker than -0.2, or not scored (95):
Antxr2 Arid2 Arpp19 Asxl2 Atp2c1 Cacnb4 Casp16 Cep57 Chl1 Chst2 Clvs2 Col8a1 Cops2 Cpd Crp Csnk1a1 CTD-2228K2.5 Ctdspl2 DAZ4 Dnmt3a Dyrk2 Elovl4 Enah Epc1 Ercc6l
Fhl5 Foxp1 G6pc3 Gba1 Gpc4 Greb1 Hcn1 Hells Hnrnpa3 Hspa9 Iars2 Ide Igdcc4 Il1rapl1 Itgb8 Kazn Kcnb1 Kcnk10 Kdm5a Klf12 Lnpep Lrp6 Map1b Mbd5 Mib1
Mllt3 Mpp7 Mrrf Mrtfb Mtss1 Nrp2 Nsun5 Nuak1 Papolg Pdzd2 Pex19 Plag1 Plxna4 Prpf4b Ptprg Ptprj Purb Rab11a Rnf121 RP11-1055B8.7 RP11-480I12.4 Rps6ka3 SETD9 Sh3pxd2a Slc30a5
Slitrk1 Snx16 Spire1 Srrm2 Surf2 Tbc1d16 Tead1 Tlk1 Tll2 Tmem168 Ttn Ubac1 Ubap2l Ubxn7 Usp47 Xpo5 Zfp248 Zfp536 Zfp608 Zfx
